Organism: Homo sapiens

Components:
- OR4D2 (Olfactory receptor 4D2, UniProt P58180)
- OR4A15 (Olfactory receptor 4A15, UniProt Q8NGL6)

hu.MAP: huMAP3_01574.1
Evidence: machine learning method evidence used in automatic assertion (ECO:0008004)

Complex: Predicted complex OR4A15-OR4D2
Complex Portal accession: CPX-14126